# NPPC
Organism: Bos taurus
Protein name: C-type natriuretic peptide

Receptors in cell-cell communication lists:
- NPR1: listed by ConnectomeDB2025; inferred from the human pair; PMID 39261724, 7901875
- NPR2 (Atrial natriuretic peptide receptor 2): listed by ConnectomeDB2025; inferred from the human pair; PMID 12709393, 1309330, 1672777, 19805384
- NPR3 (Atrial natriuretic peptide receptor 3): listed by ConnectomeDB2025; inferred from the human pair; PMID 11533490, 1309330